MapMan bin: Vesicle trafficking > endocytic trafficking > Retromer-mediated protein recycling > BLOC-1 regulatory complex
Species: Oryza sativa ssp. indica
Database: MapMan bin assignment (PLAZA 5.0)
Identifier: 22.4.2.4
Parent bin: Vesicle trafficking > endocytic trafficking > Retromer-mediated protein recycling
Child terms with annotated genes: Vesicle trafficking > endocytic trafficking > Retromer-mediated protein recycling > BLOC-1 regulatory complex > component BLOS1 (3); Vesicle trafficking > endocytic trafficking > Retromer-mediated protein recycling > BLOC-1 regulatory complex > component BLOS2 (1)

Vesicle trafficking > endocytic trafficking > Retromer-mediated protein recycling > BLOC-1 regulatory complex > component BLOS1 (3):
- OsR498G1221400300.01
- OsR498G1220817600.01
- OsR498G1119310800.01

Vesicle trafficking > endocytic trafficking > Retromer-mediated protein recycling > BLOC-1 regulatory complex > component BLOS2 (1):
OsR498G0203133400.01
